Organism: Alteromonas hispanica. Proteins placed by automatic annotation (unreviewed entries).

Sub-pathway: pyridoxine 5'-phosphate from D-erythrose 4-phosphate
Step 1 of 5: erythrose-4-phosphate dehydrogenase (EC 1.2.1.72). Genes: epd (GTW09_09380, A0A6L9MTZ8)
  D-erythrose 4-phosphate + NAD(+) + H2O = 4-phospho-D-erythronate + NADH + 2 H(+) [RHEA:12056]
Step 2 of 5: 4-phosphoerythronate dehydrogenase (EC 1.1.1.290). Genes: pdxB (GTW09_16485, A0A6L9MYM2)
  4-phospho-D-erythronate + NAD(+) = (R)-3-hydroxy-2-oxo-4-phosphooxybutanoate + NADH + H(+) [RHEA:18829]
Step 3 of 5: phosphoserine transaminase (EC 2.6.1.52). Genes: serC (GTW09_00305, A0A6L9MP34)
  4-(phosphooxy)-L-threonine + 2-oxoglutarate = (R)-3-hydroxy-2-oxo-4-phosphooxybutanoate + L-glutamate [RHEA:16573]
  O-phospho-L-serine + 2-oxoglutarate = 3-phosphooxypyruvate + L-glutamate [RHEA:14329]
Step 4 of 5: 4-hydroxythreonine-4-phosphate dehydrogenase (EC 1.1.1.262). Genes: pdxA (GTW09_09750, A0A6L9MU69)
  4-(phosphooxy)-L-threonine + NAD(+) = 3-amino-2-oxopropyl phosphate + CO2 + NADH [RHEA:32275]
Step 5 of 5: pyridoxine 5'-phosphate synthase (EC 2.6.99.2). Genes: pdxJ (GTW09_09705, A0A6L9MV31)
  3-amino-2-oxopropyl phosphate + 1-deoxy-D-xylulose 5-phosphate = pyridoxine 5'-phosphate + phosphate + 2 H2O + H(+) [RHEA:15265]

Pathway: pyridoxine 5'-phosphate biosynthesis (cofactor biosynthesis) in Alteromonas hispanica.
